# Pyruvate metabolism - Megasphaera hexanoica
KEGG pathway mhw00620
Organism: Megasphaera hexanoica (Prokaryotes > Bacteria > other Bacillota > Megasphaera)
The steps and any description are KEGG's general ones. This genome's genes are matched to them by orthology.
Class: Metabolism > Carbohydrate metabolism

Phosphate acetyltransferase-acetate kinase pathway, acetyl-CoA => acetate (module M00579, complete in this genome):
1) Acetyl-CoA <=> Acetyl phosphate. Acetyl-CoA + Orthophosphate <=> CoA + Acetyl phosphate (R00230, EC 2.3.1.8). Catalysed by phosphate acetyltransferase: ACT01_13325.
2) Acetyl phosphate <=> Acetate. ATP + Acetate <=> ADP + Acetyl phosphate (R00315, EC 2.7.2.1). Catalysed by acetate kinase: ACT01_05435.

Further reactions:
Pyruvate <=> Acetyl-CoA. 2 Reduced ferredoxin + Acetyl-CoA + CO2 + 2 H+ <=> 2 Oxidized ferredoxin + Pyruvate + CoA (R01196, EC 1.2.7.1, 1.2.7.11). Catalysed by pyruvate ferredoxin oxidoreductase alpha subunit: porA (ACT01_03320); pyruvate ferredoxin oxidoreductase beta subunit: ACT01_05100, ACT01_03325; pyruvate ferredoxin oxidoreductase delta subunit: ACT01_03315; pyruvate ferredoxin oxidoreductase gamma subunit: ACT01_03310; 2-oxoglutarate/2-oxoacid ferredoxin oxidoreductase subunit alpha: ACT01_12070; 2-oxoglutarate/2-oxoacid ferredoxin oxidoreductase subunit beta: ACT01_12065; pyruvate-ferredoxin/flavodoxin oxidoreductase: ACT01_00545, ACT01_02810, ACT01_00445, ACT01_02090, ACT01_03520, ACT01_12570, ACT01_06665.
Pyruvate <=> Acetyl-CoA. Pyruvate + CoA + Oxidized flavodoxin <=> Acetyl-CoA + CO2 + Reduced flavodoxin (R10866, EC 1.2.8.1). Catalysed by pyruvate-ferredoxin/flavodoxin oxidoreductase: ACT01_00545, ACT01_02810, ACT01_00445, ACT01_02090, ACT01_03520, ACT01_12570, ACT01_06665.
Pyruvate <=> Phosphoenolpyruvate. ATP + Pyruvate + H2O <=> AMP + Phosphoenolpyruvate + Orthophosphate (R00199, EC 2.7.9.2). Catalysed by pyruvate, water dikinase: ACT01_04290.
Phosphoenolpyruvate => Pyruvate. ATP + Pyruvate <=> ADP + Phosphoenolpyruvate (R00200, EC 2.7.1.40). Catalysed by pyruvate kinase: ACT01_09200, ACT01_13535, ACT01_06055.
Acetyl-CoA => Acetoacetyl-CoA. 2 Acetyl-CoA <=> CoA + Acetoacetyl-CoA (R00238, EC 2.3.1.9). Catalysed by acetyl-CoA C-acetyltransferase: ACT01_07765.
(S)-Malate <=> Pyruvate. (S)-Malate + NAD+ <=> Pyruvate + CO2 + NADH + H+ (R00214, EC 1.1.1.38). Catalysed by malate dehydrogenase (oxaloacetate-decarboxylating): ACT01_02100.
Pyruvate => Oxaloacetate. ATP + Pyruvate + HCO3- <=> ADP + Orthophosphate + Oxaloacetate (R00344, EC 6.4.1.1). Catalysed by pyruvate carboxylase: ACT01_04385.
Acetate <=> Acetyl-CoA. Succinyl-CoA + Acetate <=> Acetyl-CoA + Succinate (R10343, EC 2.8.3.18). Catalysed by succinyl-CoA:acetate CoA-transferase: ACT01_12055.
Acetyl-CoA => alpha-Isopropylmalate. alpha-Isopropylmalate + CoA <=> Acetyl-CoA + 3-Methyl-2-oxobutanoic acid + H2O (R01213, EC 2.3.3.13). Catalysed by 2-isopropylmalate synthase: ACT01_08045.
Oxaloacetate <=> Phosphoenolpyruvate. ATP + Oxaloacetate <=> ADP + Phosphoenolpyruvate + CO2 (R00341, EC 4.1.1.49). Catalysed by phosphoenolpyruvate carboxykinase (ATP): ACT01_05220.
Phosphoenolpyruvate => Pyruvate. Nucleoside triphosphate + Pyruvate <=> NDP + Phosphoenolpyruvate (R02320, EC 2.7.1.40). Catalysed by pyruvate kinase: ACT01_09200, ACT01_13535, ACT01_06055.
Oxaloacetate => Pyruvate. Oxaloacetate + 2 Sodium cation <=> Pyruvate + CO2 + 2 Sodium cation (R12212, EC 7.2.4.2). Catalysed by oxaloacetate decarboxylase (Na+ extruding) subunit alpha: ACT01_05120.
(S)-Malate <=> Fumarate. (S)-Malate <=> Fumarate + H2O (R01082, EC 4.2.1.2). Catalysed by fumarate hydratase, class II: fumC (ACT01_07240).
(S)-Lactate <=> Pyruvate. (S)-Lactate + NAD+ <=> Pyruvate + NADH + H+ (R00703, EC 1.1.1.27). Catalysed by L-lactate dehydrogenase: ACT01_00410.
(S)-Lactate <=> (R)-Lactate (R01450, EC 5.1.2.1). Catalysed by lactate racemase: ACT01_13720, ACT01_04720, ACT01_04765.
Acetaldehyde <=> Acetyl-CoA. Acetaldehyde + CoA + NAD+ <=> Acetyl-CoA + NADH + H+ (R00228, EC 1.2.1.10). Catalysed by acetaldehyde dehydrogenase (acetylating): ACT01_04870.
Acetaldehyde <=> Acetate. Acetaldehyde + NAD+ + H2O <=> Acetate + NADH + H+ (R00710, EC 1.2.1.3). Catalysed by aldehyde dehydrogenase (NAD+): ACT01_13225.
(R)-S-Lactoylglutathione => (R)-Lactate. (R)-S-Lactoylglutathione + H2O <=> Glutathione + (R)-Lactate (R01736, EC 3.1.2.6). Catalysed by hydroxyacylglutathione hydrolase: ACT01_13085, ACT01_00525.
(R)-S-Lactoylglutathione <=> Methylglyoxal. (R)-S-Lactoylglutathione <=> Glutathione + Methylglyoxal (R02530, EC 4.4.1.5). Catalysed by lactoylglutathione lyase: ACT01_06340, ACT01_03030.

Compounds on the reference map, across all species:
Pyruvate; Acetyl-CoA; Acetate; Oxaloacetate; Succinate; Formate; Thiamin diphosphate; Phosphoenolpyruvate; Malonyl-CoA; Acetaldehyde; Fumarate; (S)-Malate; (S)-Lactate; Acetyl phosphate; (R)-Lactate; Acetoacetyl-CoA; (S)-Lactaldehyde; Ethanol; Methylglyoxal; (R)-Lactaldehyde; (R)-2-Hydroxybutane-1,2,4-tricarboxylate; (R)-2-Ethylmalate; alpha-Isopropylmalate; Acetylenedicarboxylate; (R)-S-Lactoylglutathione; 2-Hydroxyethylenedicarboxylate; 2-(alpha-Hydroxyethyl)thiamine diphosphate; Acetyl adenylate; 2-Propylmalate; Enzyme N6-(lipoyl)lysine; Enzyme N6-(dihydrolipoyl)lysine; [Dihydrolipoyllysine-residue acetyltransferase] S-acetyldihydrolipoyllysine

Modules complete in this genome:
Phosphate acetyltransferase-acetate kinase pathway, acetyl-CoA => acetate (M00579)
Pyruvate oxidation, pyruvate => acetyl-CoA (M00307)

Related pathways:
Glycolysis / Gluconeogenesis; Citrate cycle (TCA cycle); Fatty acid biosynthesis; Alanine, aspartate and glutamate metabolism; Glycine, serine and threonine metabolism; Valine, leucine and isoleucine biosynthesis; Lysine biosynthesis; Glyoxylate and dicarboxylate metabolism; Propanoate metabolism; Butanoate metabolism; Nicotinate and nicotinamide metabolism
